# Protein biosynthesis > ribosome biogenesis > large ribosomal subunit (LSU) > LSU proteome > component eL21

Organism: Lotus japonicus
Source: MapMan bin assignment (MapMan store resource 543)

Genes assigned to this bin (1):
- lotjagi1g1v0743600

Identifier: 17.1.2.1.22
Parent bin: Protein biosynthesis > ribosome biogenesis > large ribosomal subunit (LSU) > LSU proteome
